Urate degradation in Halohasta litchfieldiae

Class: Purine metabolism. Proteins placed by automatic annotation (unreviewed entries).

Sub-pathway: (S)-allantoin from urate
Step 1 of 3: factor independent urate hydroxylase (EC 1.7.3.3). Genes: SAMN05444271_103134 (A0A1H6RVJ0)
  urate + O2 + H2O = 5-hydroxyisourate + H2O2 [RHEA:21368]
Step 3 of 3: 2-oxo-4-hydroxy-4-carboxy-5-ureidoimidazoline decarboxylase (EC 4.1.1.97). Genes: SAMN05444271_103135 (A0A1H6S4S6)
  5-hydroxy-2-oxo-4-ureido-2,5-dihydro-1H-imidazole-5-carboxylate + H(+) = (S)-allantoin + CO2 [RHEA:26301]
